Amino sugar and nucleotide sugar metabolism in unclassified Intestinimonas (metagenomic species pangenome msp_1652)
Subsystem of Gut microbiome atlas model msp_1652, a genome-scale metabolic model of unclassified Intestinimonas (metagenomic species pangenome msp_1652). It holds 13 reactions.
The model file names no subsystems; reactions are grouped by the subsystem or pathway that their identifiers have in BiGG, VMH, KEGG or MetaCyc, so a group may be only a fragment of its pathway.

1. Hexosaminidase (rxn00016), EC 3.2.1.52
   H2O + Chitobiose → 2 N-Acetyl-D-glucosamine  (cytosol)

2. CTP:N-acylneuraminate cytidylyltransferase (rxn00827), EC 2.7.7.43
   CTP + Neu5Ac → PPi + CMP-N-acetylneuraminate  (cytosol)

3. ATP:D-glucosamine phosphotransferase (rxn01439), EC 2.7.1.1, 2.7.1.8
   ATP + GLUM → ADP + D-Glucosamine phosphate  (cytosol)

4. D-Glucosamine 1-phosphate 1,6-phosphomutase (rxn01485), EC 5.4.2.10, 5.4.2.2
   D-Glucosamine1-phosphate ⇌ D-Glucosamine phosphate  (cytosol)

5. CTP:N-acylneuraminate cytidylyltransferase (rxn02943), EC 2.7.7.43
   CTP + NeuNGc → PPi + CMP-NeuNGc  (cytosol)

6. Acetyl-CoA:D-glucosamine-1-phosphate N-acetyltransferase (rxn03638), EC 2.3.1.157, 2.3.1.4
   Acetyl-CoA + D-Glucosamine1-phosphate → CoA + H+ + N-Acetyl-D-glucosamine1-phosphate  (cytosol)

7. UTP:N-acetyl-alpha-D-glucosamine-1-phosphate uridylyltransferase (rxn00293), EC 2.7.7.23
   UTP + N-Acetyl-D-glucosamine1-phosphate ⇌ PPi + UDP-N-acetylglucosamine  (cytosol)

8. UDP-N-acetyl-D-glucosamine 2-epimerase (rxn00297), EC 5.1.3.14
   UDP-N-acetylglucosamine ⇌ UDP-N-acetyl-D-mannosamine  (cytosol)

9. rxn01953, EC 3.1.4.-, 5.1.3.14
   H2O + UDP-N-acetyl-D-mannosamine → UDP + N-Acetyl-D-mannosamine  (cytosol)

10. Phosphoenolpyruvate:UDP-N-acetyl-D-glucosamine (rxn00461), EC 2.5.1.7
   UDP-N-acetylglucosamine + Phosphoenolpyruvate ⇌ Phosphate + H+ + UDP-N-acetylglucosamine enolpyruvate  (cytosol)

11. UDP-N-acetylmuramate:NADP+ oxidoreductase (rxn02285), EC 1.1.1.158
   NADPH + H+ + UDP-N-acetylglucosamine enolpyruvate → NADP + UDP-MurNAc  (cytosol)

12. N-acetylmuramate 6-phosphate hydrolase (rxn08044), EC 4.2.1.126
   H2O + MurNAc 6-phosphate → D-Lactate + N-Acetyl-D-glucosamine 6-phosphate  (cytosol)

13. N-Acetyl-D-glucosamine-6-phosphate amidohydrolase (rxn01484), EC 3.5.1.25
   H2O + N-Acetyl-D-glucosamine 6-phosphate → Acetate + D-Glucosamine phosphate  (cytosol)